Pathway: Sulfur metabolism - Osmia bicornis bicornis (red mason bee)
KEGG pathway obb00920
Organism: Osmia bicornis bicornis (red mason bee) (Eukaryotes > Animals > Insects > Hymenoptera)
Genes are placed on KEGG's reference pathway by orthology. The organism may not use every step.
Class: Metabolism > Energy metabolism

Sulfur is an essential element for life and the metabolism of organic sulfur compounds plays an important role in the global sulfur cycle. Sulfur occurs in various oxidation states ranging from +6 in sulfate to -2 in sulfide (H2S). Sulfate reduction can occur in both an energy consuming assimilatory pathway and an energy producing dissimilatory pathway. The assimilatory pathway, which is found in a wide range of organisms, produces reduced sulfur compounds for the biosynthesis of S-containing amino acids and does not lead to direct excretion of sulfide. In the dissimilatory pathway, which is restricted to obligatory anaerobic bacterial and archaeal lineages, sulfate (or sulfur) is the terminal electron acceptor of the respiratory chain producing large quantities of inorganic sulfide. Both pathways start from the activation of sulfate by reaction with ATP to form adenylyl sulfate (APS). In the assimilatory pathway APS is converted to 3'-phosphoadenylyl sulfate (PAPS) and then reduced to sulfite, and sulfite is further reduced to sulfide by the assimilatory sulfite reductase. In the dissimilatory pathway APS is directly reduced to sulfite, and sulfite is further reduced to sulfide by the dissimilatory sulfite reductase. The capacity for oxidation of sulfur is quite widespread among bacteria and archaea, comprising phototrophs and chemolithoautotrophs. The SOX (sulfur-oxidation) system is a well-known sulfur oxidation pathway and is found in both photosynthetic and non-photosynthetic sulfur-oxidizing bacteria. Green sulfur bacteria and purple sulfur bacteria carry out anoxygenic photosynthesis with reduced sulfur compounds such as sulfide and elemental sulfur, as well as thiosulfate (in some species with the SOX system), as the electron donor for photoautotrophic growth. In some chemolithoautotrophic sulfur oxidizers (such as Thiobacillus denitrificans), it has been suggested that dissimilatory sulfur reduction enzymes operate in the reverse direction, forming a sulfur oxidation pathway from sulfite to APS and then to sulfate.

## Reactions
* Sulfate <=> Adenylyl sulfate. ATP + Sulfate <=> Diphosphate + Adenylyl sulfate (R00529, EC 2.7.7.4). Catalysed by 3'-phosphoadenosine 5'-phosphosulfate synthase: Papss (114874625), 114880063.
* Adenylyl sulfate => 3'-Phosphoadenylyl sulfate. ATP + Adenylyl sulfate <=> ADP + 3'-Phosphoadenylyl sulfate (R00509, EC 2.7.1.25). Catalysed by 3'-phosphoadenosine 5'-phosphosulfate synthase: Papss, 114880063.
* 3'-Phosphoadenylyl sulfate => Adenylyl sulfate. 3'-Phosphoadenylyl sulfate + H2O <=> Adenylyl sulfate + Orthophosphate (R00508, EC 3.1.3.7). Catalysed by 3'(2'), 5'-bisphosphate nucleotidase: 114872961; Golgi-resident PAP phosphatase: 114871187.
* Sulfite => Sulfate. Sulfite + Oxygen + H2O <=> Sulfate + Hydrogen peroxide (R00533, EC 1.8.3.1). Catalysed by sulfite oxidase: shop (114876767).
* Hydrogen sulfide => S-Sulfanylglutathione. Hydrogen sulfide + Glutathione + Quinone <=> S-Sulfanylglutathione + Hydroquinone (R11929, EC 1.8.5.8). Catalysed by eukaryotic sulfide quinone oxidoreductase: Sqor (114874199).
* S-Sulfanylglutathione => Sulfite. S-Sulfanylglutathione + Oxygen + H2O <=> Glutathione + Sulfite (R08678, EC 1.13.11.18). Catalysed by sulfur dioxygenase: 114874544.
* Methanethiol => Hydrogen sulfide. Methanethiol + Oxygen + H2O <=> Hydrogen sulfide + Formaldehyde + Hydrogen peroxide (R01851, EC 1.8.3.4). Catalysed by methanethiol oxidase: 114873393.
